Photosynthesis > photophosphorylation > photosystem I > LHC-I complex > component LHCa4
Triticum turgidum, MapMan bin assignment (PLAZA 5.0)

Identifier: 1.1.4.1.4
Parent bin: Photosynthesis > photophosphorylation > photosystem I > LHC-I complex

Genes assigned to this bin (1):
- TRITD5Av1G145020
